MapMan bin: Protein biosynthesis > organelle machinery > mitochondrial ribosome biogenesis > large ribosomal subunit proteome > component uL10m or uL10c
Species: Oryza sativa Japonica Group
Database: MapMan bin assignment (MapMan store resource 541)
Identifier: 17.6.1.2.8
Parent bin: Protein biosynthesis > organelle machinery > mitochondrial ribosome biogenesis > large ribosomal subunit proteome

Genes assigned to this bin (2):
- LOC4332466 (large ribosomal subunit protein uL10c)
- LOC4337653 (large ribosomal subunit protein uL10c)
